One subsystem of EMBL GEMs Mycobacterium simiae MO323, a genome-scale metabolic model of Mycobacterium simiae MO323: 21 reactions and 21 genes.
The model file names no subsystems; reactions are grouped by the subsystem or pathway that their identifiers have in BiGG, VMH, KEGG or MetaCyc, so a group may be only a fragment of its pathway.

reaction | equation | compartment | EC | gene rule | PMID
3-deoxy-D-arabino-heptulosonate 7-phosphate synthetase | D-Erythrose 4-phosphate + H2O + Phosphoenolpyruvate → 2-Dehydro-3-deoxy-D-arabino-heptonate 7-phosphate + Phosphate | cytosol | 2.5.1.54 | WP_044506548.1 | -
3-dehydroquinate synthase | 2-Dehydro-3-deoxy-D-arabino-heptonate 7-phosphate → 3-Dehydroquinate + Phosphate | cytosol | 4.2.3.4 | WP_061559210.1 | -
3-dehydroquinate dehydratase, irreversible | 3-Dehydroquinate → 3-Dehydroshikimate + H2O | cytosol | 4.2.1.10 | WP_061560214.1 | -
Shikimate dehydrogenase | 3-Dehydroshikimate + H+ + Nicotinamide adenine dinucleotide phosphate - reduced ⇌ Nicotinamide adenine dinucleotide phosphate + Shikimate | cytosol | 1.1.1.282 | WP_061559208.1 | -
Shikimate kinase | ATP + Shikimate → ADP + H+ + Shikimate 5-phosphate | cytosol | 2.7.1.71 | WP_061559209.1 | -
3-phosphoshikimate 1-carboxyvinyltransferase | Phosphoenolpyruvate + Shikimate 5-phosphate ⇌ 5-O-(1-Carboxyvinyl)-3-phosphoshikimate + Phosphate | cytosol | 2.5.1.19 | WP_082811736.1 | -
Chorismate synthase | 5-O-(1-Carboxyvinyl)-3-phosphoshikimate → Chorismate + Phosphate | cytosol | 4.2.3.5 | WP_061560213.1 | -
Anthranilate synthase | Chorismate + L-Glutamine → Anthranilate + L-Glutamate + H+ + Pyruvate | cytosol | 4.1.3.27 | WP_061558953.1 or WP_061559388.1 | -
Anthranilate phosphoribosyltransferase | Anthranilate + 5-Phospho-alpha-D-ribose 1-diphosphate → Diphosphate + N-(5-Phospho-D-ribosyl)anthranilate | cytosol | 2.4.2.18 | WP_082811092.1 | -
Phosphoribosylanthranilate isomerase (irreversible) | N-(5-Phospho-D-ribosyl)anthranilate → 1-(2-Carboxyphenylamino)-1-deoxy-D-ribulose 5-phosphate | cytosol | 5.3.1.24 | WP_061559381.1 | -
Indole-3-glycerol-phosphate synthase | 1-(2-Carboxyphenylamino)-1-deoxy-D-ribulose 5-phosphate + H+ → C'-(3-Indolyl)-glycerol 3-phosphate + CO2 + H2O | cytosol | 4.1.1.48 | WP_061559389.1 | -
Tryptophan synthase (indoleglycerol phosphate) | C'-(3-Indolyl)-glycerol 3-phosphate + L-Serine → Glyceraldehyde 3-phosphate + H2O + L-Tryptophan | cytosol | 4.2.1.20 | WP_061559390.1 and WP_061559391.1 | -
Tryptophan synthase (indoleglycerol phosphate) | C'-(3-Indolyl)-glycerol 3-phosphate → Glyceraldehyde 3-phosphate + Indole | cytosol | 4.2.1.20 | WP_061559390.1 and WP_061559391.1 | -
Tryptophan synthase (indole) | Indole + L-Serine → H2O + L-Tryptophan | cytosol | 4.2.1.20 | WP_082811187.1 or (WP_061559390.1 and WP_061559391.1) | -
Phenylalanine transaminase | 2-Oxoglutarate + L-Phenylalanine ⇌ L-Glutamate + Phenylpyruvate | cytosol | 2.6.1.9 | WP_061559355.1 or WP_082811179.1 | -
Tyrosine transaminase | 2-Oxoglutarate + L-Tyrosine ⇌ 3-(4-Hydroxyphenyl)pyruvate + L-Glutamate | cytosol | 2.6.1.1, 2.6.1.5, 2.6.1.57 | WP_061559355.1 or WP_082811179.1 | -
Indolepyruvate ferredoxin oxidoreductase (phenylpyvurate) | Coenzyme A + Phenylpyruvate + Ferredoxin (oxidized form 4:2) ⇌ CO2 + H+ + Phenylacetyl-CoA + Ferredoxin (reduced form 4:2) | cytosol | - | - | -
Chorismate mutase | Chorismate → Prephenate | cytosol | 5.4.99.5 | WP_082811017.1 | -
Prephenate dehydrogenase | Nicotinamide adenine dinucleotide + Prephenate → 3-(4-Hydroxyphenyl)pyruvate + CO2 + Nicotinamide adenine dinucleotide - reduced | cytosol | 1.3.1.12 | WP_061557549.1 | -
Prephenate dehydratase | H+ + Prephenate → CO2 + H2O + Phenylpyruvate | cytosol | 4.2.1.91 | WP_061557629.1 | -
Indole 3 pyruvate decarboxylase | H+ + Indolepyruvate ⇌ CO2 + Indole 3 acetaldehyde | cytosol | 4.1.1.74 | WP_061557052.1 | -

Genes: WP_082811092.1, WP_061558953.1, WP_061559388.1, WP_082811017.1, WP_061560213.1, WP_044506548.1, WP_061559210.1, WP_061560214.1, WP_061559389.1, WP_061557052.1, WP_061559355.1, WP_082811179.1, WP_061557549.1, WP_061557629.1, WP_061559381.1, WP_082811736.1, WP_061559208.1, WP_061559209.1, WP_061559390.1, WP_061559391.1, WP_082811187.1

Subsystem: Tyrosine, Tryptophan, and Phenylalanine Metabolism